# Photosynthesis > photophosphorylation > chlororespiration > NADH dehydrogenase-like (NDH) complex > assembly and maintenance > assembly factor (NDF5)

Organism: Eucalyptus grandis
Source: MapMan bin assignment (PLAZA 5.0)

Genes assigned to this bin (1):
- LOC104425264 (protein NDH-DEPENDENT CYCLIC ELECTRON FLOW 5)

Identifier: 1.1.8.1.6.7
Parent bin: Photosynthesis > photophosphorylation > chlororespiration > NADH dehydrogenase-like (NDH) complex > assembly and maintenance
